Glycolysis in Prosthecochloris marina

Class: Carbohydrate degradation. Proteins placed by automatic annotation (unreviewed entries).

Sub-pathway: D-glyceraldehyde 3-phosphate and glycerone phosphate from D-glucose
Step 2 of 4: glucose-6-phosphate isomerase (EC 5.3.1.9). Genes: pgi (CR164_01850, A0A317TC28)
  alpha-D-glucose 6-phosphate = beta-D-fructose 6-phosphate [RHEA:11816]

Sub-pathway: D-glyceraldehyde 3-phosphate from glycerone phosphate
Step 1 of 1: triose-phosphate isomerase (EC 5.3.1.1). Genes: tpiA (CR164_07055, A0A317T763)
  D-glyceraldehyde 3-phosphate = dihydroxyacetone phosphate [RHEA:18585]

Sub-pathway: pyruvate from D-glyceraldehyde 3-phosphate
Step 2 of 5: phosphoglycerate kinase (EC 2.7.2.3). Genes: pgk (CR164_11045, A0A317T3D3)
  (2R)-3-phosphoglycerate + ATP = (2R)-3-phospho-glyceroyl phosphate + ADP [RHEA:14801]
Step 3 of 5: phosphoglycerate mutase (2,3-diphosphoglycerate-dependent) (EC 5.4.2.11); phosphoglycerate mutase (2,3-diphosphoglycerate-independent) (EC 5.4.2.12). Genes: gpmA (CR164_07555, A0A317T6D7)
  (2R)-2-phosphoglycerate = (2R)-3-phosphoglycerate [RHEA:15901]
Step 4 of 5: phosphopyruvate hydratase (EC 4.2.1.11). Genes: eno (CR164_05390, A0A317T7Y9)
  (2R)-2-phosphoglycerate = phosphoenolpyruvate + H2O [RHEA:10164]

Not placed at a step:
Other members. Genes: CR164_09305 (A0A317T4Y9)
